Tricarboxylic acid cycle in Erwinia mallotivora

Class: Carbohydrate metabolism. Proteins placed by automatic annotation (unreviewed entries).

Sub-pathway: oxaloacetate from (S)-malate (quinone route)
Step 1 of 1: malate dehydrogenase (quinone) (EC 1.1.5.4). Genes: mqo (BG55_05845, A0A014M3G6), mqo (BG55_17480, A0A014N4A5)
  (S)-malate + a quinone = a quinol + oxaloacetate [RHEA:46012]

Sub-pathway: isocitrate from oxaloacetate
Step 1 of 2: citrate synthase (unknown stereospecificity) (EC 2.3.3.16); citrate (Si)-synthase (EC 2.3.3.1). Genes: gltA (BG55_22210, A0A014PRL4)
  oxaloacetate + acetyl-CoA + H2O = citrate + CoA + H(+) [RHEA:16845]
Step 2 of 2: aconitate hydratase (EC 4.2.1.3). Genes: BG55_00540 (A0A014NU01)
  citrate = D-threo-isocitrate [RHEA:10336]
Step 2 of 2: aconitate hydratase (EC 4.2.1.3); 2-methylisocitrate dehydratase (EC 4.2.1.99). Genes: BG55_10870 (A0A014N8E5)
  citrate = D-threo-isocitrate [RHEA:10336]
  (2S,3R)-3-hydroxybutane-1,2,3-tricarboxylate = 2-methyl-cis-aconitate + H2O [RHEA:17941]

Sub-pathway: succinate from succinyl-CoA (ligase route)
Step 1 of 1: succinate--CoA ligase (ADP-forming) (EC 6.2.1.5); succinate--CoA ligase (GDP-forming) (EC 6.2.1.4). Genes: sucD (BG55_22170, A0A014M636), sucC (BG55_22175, A0A014NIA5)
  succinate + ATP + CoA = succinyl-CoA + ADP + phosphate [RHEA:17661]
  GTP + succinate + CoA = succinyl-CoA + GDP + phosphate [RHEA:22120]

Sub-pathway: fumarate from succinate (eukaryal route)
Step 1 of 1: succinate dehydrogenase (EC 1.3.5.1). Genes: sdhA (BG55_22195, A0A014M641)
  a quinone + succinate = fumarate + a quinol [RHEA:40523]

Not placed at a step:
Other members. Genes: sdhD (BG55_22200, A0A014NIA8)
